EMBL GEMs Hymenobacter gelipurpurascens DSM 11116: Other Amino Acid Metabolism
Organism: Hymenobacter gelipurpurascens DSM 11116
3 reactions and 3 genes.
The model file names no subsystems; reactions are grouped by the subsystem or pathway that their identifiers have in BiGG, VMH, KEGG or MetaCyc, so a group may be only a fragment of its pathway.

1. Choline dehydrogenase (CHOLD), EC 1.1.1.1
   Choline + NAD+ → Betaine aldehyde + H+ + NADH  (cytosol)
   Genes: WP_088844513.1

2. D amino acid oxidase (DALAOX), EC 1.4.3.3
   D-Alanine + H2O + O2 → Hydrogen peroxide + Ammonium + Pyruvate  (cytosol)
   Genes: WP_088843610.1

3. G glutamyltransferase (GTMLT), EC 2.3.2.2
   L-Alanine + Reduced glutathione → Cys-Gly + 5 L Glutamyl L alanine  (cytosol)
   Genes: WP_088843826.1

Genes: WP_088844513.1, WP_088843610.1, WP_088843826.1